Organism: Durio zibethinus
Source: MapMan bin assignment (PLAZA 5.0)

Genes assigned to this bin (2):
- Duzib133G1203
- Duzib138G0474

MapMan bin: Protein translocation > mitochondrion > inner mitochondrion membrane TIM translocation system > component Tim44
Identifier: 23.2.3.3
Parent bin: Protein translocation > mitochondrion > inner mitochondrion membrane TIM translocation system
